Organism: Vaccinium macrocarpon
Source: MapMan bin assignment (PLAZA 5.0)

Genes assigned to this bin (2):
- vmacro05377
- vmacro01923

MapMan bin: Cell wall organisation > pectin > homogalacturonan > biosynthesis > methyltransferase (CGR)
Identifier: 21.3.1.1.3
Parent bin: Cell wall organisation > pectin > homogalacturonan > biosynthesis
